A KEGG organism pathway
Organism: Cytobacillus spongiae (Prokaryotes > Bacteria > Bacilli > Cytobacillus)
Genes are placed on KEGG's reference pathway by orthology. The organism may not use every step.

Genes
rpoB (LS684_00680): DNA-directed RNA polymerase subunit beta [K03043; EC 2.7.7.6]
rpoC (LS684_00685): DNA-directed RNA polymerase subunit beta' [K03046; EC 2.7.7.6]
LS684_00860: DNA-directed RNA polymerase subunit alpha [K03040; EC 2.7.7.6]
rpoZ (LS684_07960): DNA-directed RNA polymerase subunit omega [K03060; EC 2.7.7.6]
rpoE (LS684_19440): DNA-directed RNA polymerase subunit delta [K03048]

The pathway described above: RNA polymerase - Cytobacillus spongiae
KEGG pathway cspg03020
Class: Genetic Information Processing > Transcription
